Glycine, serine and threonine metabolism - Deinococcus ficus
KEGG pathway dfc00260
Organism: Deinococcus ficus (Prokaryotes > Bacteria > Deinococcota > Deinococcus)
Projected from a reference pathway through KEGG orthologs, so not all of it need apply to this organism.
Class: Metabolism > Amino acid metabolism

Serine is derived from 3-phospho-D-glycerate, an intermediate of glycolysis, and glycine is derived from serine. Threonine is an essential amino acid, which animals cannot synthesize. In bacteria and plants, threonine is derived from aspartate.

## Threonine biosynthesis, aspartate => homoserine => threonine (module M00018, complete in this genome)
Step 1: L-Aspartate => 4-Phospho-L-aspartate. ATP + L-Aspartate <=> ADP + 4-Phospho-L-aspartate (R00480, EC 2.7.2.4). Catalysed by aspartate kinase: DFI_06940.
Step 2: 4-Phospho-L-aspartate => L-Aspartate 4-semialdehyde. L-Aspartate 4-semialdehyde + Orthophosphate + NADP+ <=> 4-Phospho-L-aspartate + NADPH + H+ (R02291, EC 1.2.1.11). Catalysed by aspartate-semialdehyde dehydrogenase: DFI_09420.
Step 3: L-Aspartate 4-semialdehyde <=> L-Homoserine. L-Homoserine + NAD+ <=> L-Aspartate 4-semialdehyde + NADH + H+ (R01773, EC 1.1.1.3). Catalysed by homoserine dehydrogenase: DFI_03925. Alternatively: L-Homoserine + NADP+ <=> L-Aspartate 4-semialdehyde + NADPH + H+ (R01775, EC 1.1.1.3). Catalysed by homoserine dehydrogenase: DFI_03925.
Step 4: L-Homoserine => O-Phospho-L-homoserine. ATP + L-Homoserine <=> ADP + O-Phospho-L-homoserine (R01771, EC 2.7.1.39). Catalysed by homoserine kinase: DFI_12235.
Step 5: O-Phospho-L-homoserine => L-Threonine. O-Phospho-L-homoserine + H2O <=> L-Threonine + Orthophosphate (R01466, EC 4.2.3.1). Catalysed by threonine synthase: DFI_12230.

## Glycine cleavage system (module M00621, complete in this genome)
Step 1: Glycine + Lipoylprotein <=> [Protein]-S8-aminomethyldihydrolipoyllysine + CO2 (R03425, EC 1.4.4.2). Catalysed by glycine cleavage system P protein (glycine dehydrogenase): DFI_01505.
Step 2: [Protein]-S8-aminomethyldihydrolipoyllysine + Tetrahydrofolate <=> Dihydrolipoylprotein + 5,10-Methylenetetrahydrofolate + Ammonia (R04125, EC 2.1.2.10). Catalysed by glycine cleavage system T protein (aminomethyltransferase): DFI_01515.
Step 3: Dihydrolipoylprotein => Lipoylprotein. Dihydrolipoylprotein + NAD+ <=> Lipoylprotein + NADH + H+ (R03815, EC 1.8.1.4). Catalysed by dihydrolipoyl dehydrogenase: DFI_02285, DFI_02445.
Step 4: From the substrate of step 2: Glycine + Tetrahydrofolate => Ammonia + 5,10-Methylenetetrahydrofolate. Glycine + Tetrahydrofolate + NAD+ <=> 5,10-Methylenetetrahydrofolate + Ammonia + CO2 + NADH + H+ (R01221, EC 1.4.1.27). Catalysed by glycine cleavage system P protein (glycine dehydrogenase): DFI_01505; dihydrolipoyl dehydrogenase: DFI_02285, DFI_02445; glycine cleavage system T protein (aminomethyltransferase): DFI_01515; glycine cleavage system H protein: DFI_01510.

## Further reactions
* Glycine <=> L-Serine. 5,10-Methylenetetrahydrofolate + Glycine + H2O <=> Tetrahydrofolate + L-Serine (R00945, EC 2.1.2.1). Catalysed by glycine hydroxymethyltransferase: glyA (DFI_12110).
* L-Serine => Pyruvate. L-Serine <=> Pyruvate + Ammonia (R00220, EC 4.3.1.17, 4.3.1.19). Catalysed by L-serine dehydratase: DFI_08920, DFI_09520; threonine dehydratase: DFI_10125.
* 3-Phospho-D-glycerate <=> 3-Phosphonooxypyruvate. 3-Phospho-D-glycerate + NAD+ <=> 3-Phosphonooxypyruvate + NADH + H+ (R01513, EC 1.1.1.95). Catalysed by D-3-phosphoglycerate dehydrogenase / 2-oxoglutarate reductase: DFI_07155.
* L-Threonine <=> Glycine. L-Threonine <=> Glycine + Acetaldehyde (R00751, EC 4.1.2.48). Catalysed by threonine aldolase: DFI_05735.
* Glycine <=> L-2-Amino-3-oxobutanoic acid. Acetyl-CoA + Glycine <=> CoA + L-2-Amino-3-oxobutanoic acid (R00371, EC 2.3.1.29). Catalysed by glycine C-acetyltransferase: DFI_02460.
* Aminoacetone => Methylglyoxal. Aminoacetone + H2O + Oxygen <=> Methylglyoxal + Ammonia + Hydrogen peroxide (R02529, EC 1.4.3.4). Catalysed by monoamine oxidase: DFI_05885.
* Glycine <=> Glyoxylate. Glycine + 2-Oxoglutarate <=> Glyoxylate + L-Glutamate (R00372, EC 2.6.1.44). Catalysed by alanine-glyoxylate transaminase / serine-glyoxylate transaminase / serine-pyruvate transaminase: DFI_06850.
* Glycine <=> L-Allothreonine. L-Allothreonine <=> Glycine + Acetaldehyde (R06171, EC 4.1.2.48). Catalysed by threonine aldolase: DFI_05735.
* L-Threonine => 2-Oxobutanoate. L-Threonine <=> 2-Oxobutanoate + Ammonia (R00996, EC 4.3.1.19). Catalysed by threonine dehydratase: DFI_10125.
* L-Threonine => L-2-Amino-3-oxobutanoic acid. L-Threonine + NAD+ <=> L-2-Amino-3-oxobutanoic acid + NADH + H+ (R01465, EC 1.1.1.103). Catalysed by threonine 3-dehydrogenase: DFI_03685.
* L-Serine <=> Hydroxypyruvate. L-Serine + Pyruvate <=> Hydroxypyruvate + L-Alanine (R00585, EC 2.6.1.51). Catalysed by alanine-glyoxylate transaminase / serine-glyoxylate transaminase / serine-pyruvate transaminase: DFI_06850.
* L-Serine <=> Glycine. L-Serine + Glyoxylate <=> Hydroxypyruvate + Glycine (R00588, EC 2.6.1.45). Catalysed by alanine-glyoxylate transaminase / serine-glyoxylate transaminase / serine-pyruvate transaminase: DFI_06850.
* L-Serine => L-Tryptophan. L-Serine + Indoleglycerol phosphate <=> L-Tryptophan + D-Glyceraldehyde 3-phosphate + H2O (R02722, EC 4.2.1.20). Catalysed by tryptophan synthase alpha chain: DFI_06735; tryptophan synthase beta chain: DFI_06730.
* D-Glycerate => 2-Phospho-D-glycerate. D-Glycerate + ATP <=> 2-Phospho-D-glycerate + ADP (R08572, EC 2.7.1.165). Catalysed by glycerate 2-kinase: DFI_04710.
* 2-Phospho-D-glycerate <=> 3-Phospho-D-glycerate (R01518, EC 5.4.2.12). Catalysed by 2,3-bisphosphoglycerate-independent phosphoglycerate mutase: DFI_01355.

## Modules complete in this genome
* Threonine biosynthesis, aspartate => homoserine => threonine (M00018)
* Glycine cleavage system (M00621)
